Polyamine metabolism > putrescine > synthesis
Chondrus crispus, MapMan bin assignment (Mercator4 X4, Ensembl Plants 39)

Identifier: 8.1.1
Parent bin: Polyamine metabolism > putrescine
Child terms with annotated genes: Polyamine metabolism > putrescine > synthesis > plastidial/nuclear pathway (1); Polyamine metabolism > putrescine > synthesis > cytosolic pathway (1)

Polyamine metabolism > putrescine > synthesis > plastidial/nuclear pathway (1):
CHC_T00006316001

Polyamine metabolism > putrescine > synthesis > cytosolic pathway (1):
CHC_T00010074001
